Gut microbiome atlas model msp_0272: beta-Alanine metabolism
Organism: unclassified Blautia (metagenomic species pangenome msp_0272)
6 reactions.
The model file names no subsystems; reactions are grouped by the subsystem or pathway that their identifiers have in BiGG, VMH, KEGG or MetaCyc, so a group may be only a fragment of its pathway.

reaction | equation | compartment | EC | gene rule | PMID
rxn00653: beta-Aminopropion aldehyde:NAD+ oxidoreductase | H2O + NAD + 3-Aminopropanal => NADH + 2 H+ + beta-Alanine | cytosol | 1.2.1.3 | - | -
rxn00657: 3-Aminopropanoate:2-oxoglutarate aminotransferase | 2-Oxoglutarate + beta-Alanine <=> L-Glutamate + 3-Oxopropanoate | cytosol | 2.6.1.19, 2.6.1.55 | - | -
rxn00659: L-Lysine:beta-alanine ligase (AMP-forming) | ATP + L-Lysine + beta-Alanine => PPi + AMP + beta-Alanyl-L-lysine | cytosol | 6.3.2.11 | - | -
rxn00661: L-Arginine:beta-alanine ligase (AMP-forming) | ATP + L-Arginine + beta-Alanine => PPi + AMP + beta-Alanyl-L-arginine | cytosol | 6.3.2.11 | - | -
rxn01791: (R)-Pantoate:beta-alanine ligase (AMP-forming) | ATP + beta-Alanine + Pantoate => PPi + AMP + PAN | cytosol | 6.3.2.1 | - | -
rxn00673: Propanoyl-CoA:(acceptor) 2,3-oxidoreductase | Acrylyl-CoA + FADH2 => FAD + Propionyl-CoA | cytosol | 1.3.99.3 | - | -